Galactose metabolism in Paulinella micropora

Class: Carbohydrate metabolism. Proteins placed by automatic annotation (unreviewed entries).

Member: UDP-glucose 4-epimerase (EC 5.1.3.2). Genes: galE (PMYN1_Chma432, A0A1L5YC28)
  UDP-alpha-D-glucose = UDP-alpha-D-galactose [RHEA:22168]
